Lipopolysaccharide biosynthesis in Blastopirellula marina

Class: Bacterial outer membrane biogenesis. Proteins placed by automatic annotation (unreviewed entries).

Member: 3-deoxy-8-phosphooctulonate synthase (EC 2.5.1.55). Genes: kdsA (C5Y96_22220, A0A2S8F1W7), kdsA (C5Y83_12905, A0A2S8FSB8), kdsA (C5Y98_05340, A0A2S8G964), kdsA (C5Y98_00280, A0A2S8GFY8)
  D-arabinose 5-phosphate + phosphoenolpyruvate + H2O = 3-deoxy-alpha-D-manno-2-octulosonate-8-phosphate + phosphate [RHEA:14053]
